AGORA2 Bifidobacterium longum ERR2221141: Thiamine metabolism
Organism: Bifidobacterium longum ERR2221141
10 reactions and 8 genes.

1. 4-amino-5-hydroxymethyl-2-methylpyrimidine synthetase (AHMMPS)
   5-amino-1-(5-phospho-D-ribosyl)imidazole + H2O -> 4-Amino-5-hydroxymethyl-2-methylpyrimidine + glycolaldehyde + 0.5 O2 + phosphate  (cytosol)
   Genes: ERR2221141.contigs.RAST.CDS.809
   MetaNetX MNXR80464

2. hydroxymethylpyrimidine kinase (ATP) (HMPK1), EC 2.7.1.49
   4-Amino-5-hydroxymethyl-2-methylpyrimidine + ATP -> 4-Amino-2-methyl-5-phosphomethylpyrimidine + ADP + H+  (cytosol)
   Genes: ERR2221141.contigs.RAST.CDS.811
   MetaNetX MNXR2985

3. phosphomethylpyrimidine kinase (PMPK), EC 2.7.4.7
   4-Amino-2-methyl-5-phosphomethylpyrimidine + ATP -> 2-Methyl-4-amino-5-hydroxymethylpyrimidine diphosphate + ADP  (cytosol)
   Genes: ERR2221141.contigs.RAST.CDS.811
   MetaNetX MNXR69768

4. thiamine-phosphate diphosphorylase (TMPPP), EC 2.5.1.3
   2-Methyl-4-amino-5-hydroxymethylpyrimidine diphosphate + 4-Methyl-5-(2-phosphoethyl)-thiazole + H+ -> Diphosphate + Thiamin monophosphate  (cytosol)
   MetaNetX MNXR55960

5. Thiamin Phosphatase (THMP), EC 3.1.3.1, 3.1.3.100, 3.1.3.2
   H2O + Thiamin monophosphate -> phosphate + Thiamin  (cytosol)
   KEGG R02135; MetaNetX MNXR104823

6. Thiamin Pyrophosphokinase (Ec 2.7.6.2) (TMDPK)
   ATP + Thiamin -> AMP + H+ + Thiamine diphosphate  (cytosol)
   Genes: ERR2221141.contigs.RAST.CDS.325
   KEGG R00619; MetaNetX MNXR104886

7. thiamine-phosphate kinase (TMPK), EC 2.7.4.16
   ATP + Thiamin monophosphate -> ADP + Thiamine diphosphate  (cytosol)

8. 4-amino-2-methyl-5-phosphomethylpyrimidine synthetase (AMPMS2)
   5-amino-1-(5-phospho-D-ribosyl)imidazole + H2O + NAD+ -> 4-Amino-2-methyl-5-phosphomethylpyrimidine + 2 Formate + 3 H+ + NADH  (cytosol)
   MetaNetX MNXR68362

9. hydroxyethylthiazole kinase (HETZK), EC 2.7.1.50
   4-Methyl-5-(2-hydroxyethyl)-thiazole + ATP -> 4-Methyl-5-(2-phosphoethyl)-thiazole + ADP + H+  (cytosol)
   Genes: ERR2221141.contigs.RAST.CDS.808
   MetaNetX MNXR2946

10. thiazole phosphate synthesis (THZPSN)
   ATP + L-cysteine + 1-deoxy-D-xylulose 5-phosphate + L-tyrosine -> 4-Hydroxy-benzyl alcohol + 4-Methyl-5-(2-phosphoethyl)-thiazole + L-alanine + AMP + CO2 + H2O + H+ + Diphosphate  (cytosol)
   Genes: ERR2221141.contigs.RAST.CDS.340 and ERR2221141.contigs.RAST.CDS.1968 and unknown genes and ERR2221141.contigs.RAST.CDS.1969 and ERR2221141.contigs.RAST.CDS.1970
   MetaNetX MNXR69971

Genes: ERR2221141.contigs.RAST.CDS.809, ERR2221141.contigs.RAST.CDS.808, ERR2221141.contigs.RAST.CDS.811, ERR2221141.contigs.RAST.CDS.340, ERR2221141.contigs.RAST.CDS.1968, ERR2221141.contigs.RAST.CDS.1969, ERR2221141.contigs.RAST.CDS.1970, ERR2221141.contigs.RAST.CDS.325